Pathway: Butanoate metabolism - Pseudomonas plecoglossicida
KEGG pathway ppj00650
Organism: Pseudomonas plecoglossicida (Prokaryotes > Bacteria > other Gammaproteobacteria > Pseudomonas)
Derived from the reference map by orthology, which does not show that the pathway is active here.
Class: Metabolism > Carbohydrate metabolism

GABA (gamma-Aminobutyrate) shunt (module M00027, partly present)
(1) L-Glutamate => 4-Aminobutanoate. Reaction R00261. No gene is listed for this step.
(2) 4-Aminobutanoate <=> Succinate semialdehyde. 4-Aminobutanoate + 2-Oxoglutarate <=> Succinate semialdehyde + L-Glutamate (R01648, EC 2.6.1.19). Catalysed by 5-aminovalerate/4-aminobutyrate aminotransferase: RK21_05309. Alternatively: 4-Aminobutanoate + Pyruvate <=> Succinate semialdehyde + L-Alanine (R10178, EC 2.6.1.96). Catalysed by 4-aminobutyrate---pyruvate transaminase: RK21_02889.
(3) Succinate semialdehyde => Succinate. Succinate semialdehyde + NAD+ + H2O <=> Succinate + NADH + H+ (R00713, EC 1.2.1.16, 1.2.1.24). Catalysed by succinate-semialdehyde dehydrogenase / glutarate-semialdehyde dehydrogenase: RK21_05308, RK21_02888; succinate-semialdehyde dehydrogenase: RK21_01899. Alternatively: Succinate semialdehyde + NADP+ + H2O <=> Succinate + NADPH + H+ (R00714, EC 1.2.1.16, 1.2.1.79). Catalysed by succinate-semialdehyde dehydrogenase / glutarate-semialdehyde dehydrogenase: RK21_05308, RK21_02888; succinate-semialdehyde dehydrogenase: RK21_01899.

Ketone body biosynthesis, acetyl-CoA => acetoacetate/3-hydroxybutyrate/acetone (module M00088, partly present)
(1) Acetyl-CoA <=> Acetoacetyl-CoA. 2 Acetyl-CoA <=> CoA + Acetoacetyl-CoA (R00238, EC 2.3.1.9). Catalysed by acetyl-CoA C-acetyltransferase: RK21_04420, RK21_00052, RK21_01413, RK21_03372, RK21_03210.
(2) Acetoacetyl-CoA + Acetyl-CoA => (S)-3-Hydroxy-3-methylglutaryl-CoA. Reaction R01978. No gene is listed for this step.
(3) (S)-3-Hydroxy-3-methylglutaryl-CoA => Acetoacetate + Acetyl-CoA. (S)-3-Hydroxy-3-methylglutaryl-CoA <=> Acetyl-CoA + Acetoacetate (R01360, EC 4.1.3.4). Catalysed by hydroxymethylglutaryl-CoA lyase: RK21_01614.
(4) Acetoacetate <=> (R)-3-Hydroxybutanoate. (R)-3-Hydroxybutanoate + NAD+ <=> Acetoacetate + NADH + H+ (R01361, EC 1.1.1.30). Catalysed by 3-hydroxybutyrate dehydrogenase: RK21_02144.
(5) From the product of step 3: Acetoacetate => Acetone. Reaction R01366. No gene is listed for this step.

Further reactions
- Acetoacetate <=> Acetoacetyl-CoA. Succinyl-CoA + Acetoacetate <=> Succinate + Acetoacetyl-CoA (R00410, EC 2.8.3.5). Catalysed by 3-oxoacid CoA-transferase subunit A: RK21_01867; 3-oxoacid CoA-transferase subunit B: RK21_01868.
- Acetoacetate => Acetoacetyl-CoA. ATP + Acetoacetate + CoA <=> AMP + Diphosphate + Acetoacetyl-CoA (R01357, EC 6.2.1.16). Catalysed by acetoacetyl-CoA synthetase: RK21_02146.
- Succinate <=> Fumarate. Quinone + Succinate <=> Hydroquinone + Fumarate (R02164, EC 1.3.5.1). Catalysed by succinate dehydrogenase flavoprotein subunit: RK21_00909; succinate dehydrogenase iron-sulfur subunit: RK21_00910; succinate dehydrogenase cytochrome b subunit: RK21_00907; succinate dehydrogenase membrane anchor subunit: RK21_00908.
- Pyruvate => (S)-2-Acetolactate. (S)-2-Acetolactate + CO2 <=> 2 Pyruvate (R00226, EC 2.2.1.6). Catalysed by acetolactate synthase I/II/III large subunit: RK21_00424, RK21_00269, RK21_05902, RK21_02129; acetolactate synthase I/III small subunit: RK21_05903.
- (R)-Acetoin <=> (R,R)-Butane-2,3-diol. (R,R)-Butane-2,3-diol + NAD+ <=> (R)-Acetoin + NADH + H+ (R02946, EC 1.1.1.4). Catalysed by (R,R)-butanediol dehydrogenase / meso-butanediol dehydrogenase / diacetyl reductase: RK21_04453.
- Diacetyl => (R)-Acetoin. (R)-Acetoin + NAD+ <=> Diacetyl + NADH + H+ (R02855, EC 1.1.1.303). Catalysed by (R,R)-butanediol dehydrogenase / meso-butanediol dehydrogenase / diacetyl reductase: RK21_04453.
- Butanal => Butanoyl-CoA. Butanal + CoA + NAD+ <=> Butanoyl-CoA + NADH + H+ (R01172, EC 1.2.1.10). Catalysed by acetaldehyde dehydrogenase: RK21_04236.
- Butanoyl-CoA => Crotonoyl-CoA. Butanoyl-CoA + FAD <=> FADH2 + Crotonoyl-CoA (R01175, EC 1.3.8.1). Catalysed by butyryl-CoA dehydrogenase: RK21_03209.
- Crotonoyl-CoA => Butanoyl-CoA. Butanoyl-CoA + NAD+ <=> Crotonoyl-CoA + NADH + H+ (R01171, EC 1.3.1.44). Catalysed by enoyl-[acyl-carrier protein] reductase / trans-2-enoyl-CoA reductase (NAD+): RK21_00055.
- Crotonoyl-CoA <=> (S)-3-Hydroxybutanoyl-CoA. (S)-3-Hydroxybutanoyl-CoA <=> Crotonoyl-CoA + H2O (R03026, EC 4.2.1.150, 4.2.1.17). Catalysed by enoyl-CoA hydratase: RK21_01994, RK21_03208, RK21_02904, RK21_02860; short-chain-enoyl-CoA hydratase: RK21_01221; 3-hydroxyacyl-CoA dehydrogenase / enoyl-CoA hydratase / 3-hydroxybutyryl-CoA epimerase / enoyl-CoA isomerase: RK21_03292.
- (S)-3-Hydroxybutanoyl-CoA <=> Acetoacetyl-CoA. (S)-3-Hydroxybutanoyl-CoA + NAD+ <=> Acetoacetyl-CoA + NADH + H+ (R01975, EC 1.1.1.35). Catalysed by 3-hydroxyacyl-CoA dehydrogenase / enoyl-CoA hydratase / 3-hydroxybutyryl-CoA epimerase / enoyl-CoA isomerase: RK21_03292.
- (S)-3-Hydroxybutanoyl-CoA <=> Acetoacetyl-CoA. (S)-3-Hydroxybutanoyl-CoA + NADP+ <=> Acetoacetyl-CoA + NADPH + H+ (R01976, EC 1.1.1.157). Catalysed by 3-hydroxybutyryl-CoA dehydrogenase: RK21_01253, RK21_01412, RK21_01992, RK21_02859, RK21_02903.
- (S)-3-Hydroxybutanoyl-CoA <=> (R)-3-Hydroxybutanoyl-CoA (R03276, EC 5.1.2.3). Catalysed by 3-hydroxyacyl-CoA dehydrogenase / enoyl-CoA hydratase / 3-hydroxybutyryl-CoA epimerase / enoyl-CoA isomerase: RK21_03292.
- (R)-3-Hydroxybutanoyl-CoA <=> Crotonoyl-CoA. (R)-3-Hydroxybutanoyl-CoA <=> Crotonoyl-CoA + H2O (R03027, EC 4.2.1.55). Catalysed by 3-hydroxybutyryl-CoA dehydratase: RK21_00595.
- (R)-3-Hydroxybutanoyl-CoA <=> Poly-beta-hydroxybutyrate. n (R)-3-Hydroxybutanoyl-CoA <=> Poly-beta-hydroxybutyrate + n CoA (R04254, EC 2.3.1.304). Catalysed by poly[(R)-3-hydroxyalkanoate] polymerase subunit PhaC: RK21_05514, RK21_05517.
- 2-Hydroxyglutarate <=> 2-Hydroxyglutaryl-CoA. Acetyl-CoA + 2-Hydroxyglutarate <=> Acetate + 2-Hydroxyglutaryl-CoA (R04000, EC 2.8.3.12). Catalysed by glutaconate CoA-transferase, subunit A: RK21_00247; glutaconate CoA-transferase, subunit B: RK21_00248.
- Succinyl-CoA <=> Succinate. Succinyl-CoA + Acetate <=> Acetyl-CoA + Succinate (R10343, EC 2.8.3.18). Catalysed by succinyl-CoA:acetate CoA-transferase: RK21_05244.
- meso-2,3-Butanediol <=> (S)-Acetoin. meso-2,3-Butanediol + NAD+ <=> (S)-Acetoin + NADH + H+ (R10504, EC 1.1.1.-). Catalysed by (R,R)-butanediol dehydrogenase / meso-butanediol dehydrogenase / diacetyl reductase: RK21_04453.
